Chromatin organisation > organelle machinery > SWI-B chromatin-remodeling complexes > component SWIB
Medicago truncatula, MapMan bin assignment (PLAZA 5.0)

Identifier: 12.6.1.1
Parent bin: Chromatin organisation > organelle machinery > SWI-B chromatin-remodeling complexes

Genes assigned to this bin (3):
- Medtr5g018010
- Medtr5g025500
- Medtr5g005200
